Type III secretion system in Vaginimicrobium propionicum Marseille-P3275T

Genome GCF_900155645.1 (Actinomycetota); 1 of 37 orthologous groups present.

- YopM, Type III secretion system effector YopM, contains leucine-rich repeats (COG4886): CZ356_RS02760 (WP_076388521.1, 376 aa)
Not found in this genome: FlgN (COG3418), MltE (COG0741), LcrH (COG6021), LcrQ (COG6030), SctA (COG6009), SctB (COG6010), SctD (COG6011), SctE (COG5613), SctF (COG6012), SctG (COG3126), SctI (COG6013), SctJ (COG4669), SctK (COG6014), SctL (COG1317), SctN (COG1157), SctO (COG6015), SctP (COG6016), SctQ (COG1886), SctR (COG4790), SctS (COG4794), SctT (COG4791), SctU (COG4792), SctV (COG4789), SctW (COG6017), SycN (COG6023), TyeA (COG6024), YlqH (COG2257), YopE (COG6025), YopH (COG5599), YopP (COG6026), YopR (COG6028), YopT (COG6029), YscB (COG6020), YscE (COG6019), YscG (COG6018), YscX (COG6022)
